Organism: Xenopus tropicalis

Inferred computationally, by protein orthology, from the curated human pathway; names of forms and residue numbers follow that pathway's proteins.

Steps (the source gives no order):

(1) TRPV1 transports Ca2+ from extracellular region to cytosol
Equation: Ca2+ [extracellular region] -> Ca2+ [cytosol]
Enzyme or catalyst: TRPV1 [plasma membrane], voltage-gated calcium channel activity
Evidence (PubMed): 20716668, 11243859, 11050376, 20025796

(2) TRPs transport extracellular Ca2+ to cytosol
Equation: Ca2+ [extracellular region] -> Ca2+ [cytosol]
Enzyme or catalyst: TRPs [plasma membrane], calcium channel activity
Where:
  TRPs = any of MCOLN1, TRPC1, TRPC3(1-848), TRPC4, TRPC4AP, TRPC5, TRPC6, TRPM2, TRPM3, TRPM7, TRPM8, TRPV1, TRPV2, TRPV4, Homologues of TRPV5, LOC116412277(1-765)
  Homologues of TRPV5 = any of trpv6, cat1, LOC116412277(1-729), TRPV5
Evidence (PubMed): 20716668, 20025796

(3) TRPV1 binds TRPV1 blockers
Equation: TRPV1 [plasma membrane] + TRPV1 blockers [extracellular region] -> TRPV1:TRPV1 blockers [plasma membrane]
Where:
  TRPV1 blockers = any of capsazepine, ruthenium red
  capsazepine = capsazepine [Guide to Pharmacology:2461]
  ruthenium red = ruthenium red [Guide to Pharmacology:2432]
  TRPV1:TRPV1 blockers = complex of TRPV1, TRPV1 blockers
Evidence (PubMed): 15579007, 1422598, 11301059, 11226139

(4) TRPV1 binds TRPV1 agonists
Equation: TRPV1 [plasma membrane] + TRPV1 agonists [extracellular region] -> TRPV1:TRPV1 agonists [plasma membrane]
Where:
  TRPV1 agonists = any of capsaicin, zucapsaicin, olvanil, resiniferatoxin
  capsaicin = capsaicin [Guide to Pharmacology:2486]
  zucapsaicin = zucapsaicin [Guide to Pharmacology:11576]
  olvanil = olvanil [Guide to Pharmacology:2488]
  resiniferatoxin = resiniferatoxin [Guide to Pharmacology:2491]
  TRPV1:TRPV1 agonists = complex of TRPV1, TRPV1 agonists
Evidence (PubMed): 23023032, 11050376, 11301059, 32707790

Genes (18): LOC116412277, cat1, mcoln1, trpc1, trpc3, trpc4, trpc4ap, trpc5, trpc6, trpm2, trpm3, trpm7, trpm8, trpv1, trpv2, trpv4, trpv5, trpv6

Name of the pathway: TRP channels
Reactome R-XTR-3295583; GO: calcium ion transmembrane transport (GO:0070588)

Part of: Stimuli-sensing channels

Evidence (PubMed): 20716668, 20347603, 20025796, 20127491